A KEGG organism pathway
Organism: Eublepharis macularius (Leopard gecko) (Eukaryotes > Animals > Reptiles > Squamata)
The steps and any description are KEGG's general ones. This genome's genes are matched to them by orthology.

## Reactions
Naphthalene => (1S,2R)-Naphthalene 1,2-oxide + (1R,2S)-Naphthalene 1,2-oxide. Naphthalene + NADPH + Oxygen + H+ <=> (1R,2S)-Naphthalene 1,2-oxide + NADP+ + H2O (R07000, EC 1.14.14.1). Catalysed by cytochrome P450 family 2 subfamily F: 129343135, 129343137, 129343138, 129343139.
(1R,2S)-Naphthalene 1,2-oxide => (1R)-Hydroxy-(2R)-glutathionyl-1,2-dihydronaphthalene. (1R,2S)-Naphthalene 1,2-oxide + Glutathione <=> (1R)-Hydroxy-(2R)-glutathionyl-1,2-dihydronaphthalene (R07002, EC 2.5.1.18). Catalysed by glutathione S-transferase: 129330135, 129330185, MGST1 (129335711), 129341531, 129341534, 129341576, 129330564, MGST2 (129336427), 129331095, 129331105, MGST3 (129331267), 129337541, 129337551, 129337563, 129337568, GSTO1 (129332903); glutathione S-transferase kappa 1: GSTK1 (129345741); glutathione S-transferase P: GSTP1 (129325124).
(1R,2S)-Naphthalene 1,2-oxide => 1,2-Dihydronaphthalene-1,2-diol. (1R,2S)-Naphthalene 1,2-oxide + H2O <=> 1,2-Dihydronaphthalene-1,2-diol (R07013, EC 3.3.2.9). Catalysed by microsomal epoxide hydrolase: 129328324.
1,2-Dihydronaphthalene-1,2-diol => Naphthalene-1,2-diol. 1,2-Dihydronaphthalene-1,2-diol + NADP+ <=> Naphthalene-1,2-diol + NADPH + H+ (R07015, EC 1.3.1.20). Catalysed by dihydrodiol dehydrogenase / D-xylose 1-dehydrogenase (NADP): 129340061, 129338951.
(1S,2R)-Naphthalene 1,2-oxide => (1R)-Glutathionyl-(2R)-hydroxy-1,2-dihydronaphthalene. (1S,2R)-Naphthalene 1,2-oxide + Glutathione <=> (1R)-Glutathionyl-(2R)-hydroxy-1,2-dihydronaphthalene (R07003, EC 2.5.1.18). Catalysed by glutathione S-transferase: 129330135, 129330185, MGST1, 129341531, 129341534, 129341576, 129330564, MGST2, 129331095, 129331105, MGST3, 129337541, 129337551, 129337563, 129337568, GSTO1; glutathione S-transferase kappa 1: GSTK1; glutathione S-transferase P: GSTP1.
(1S,2R)-Naphthalene 1,2-oxide => (1S)-Hydroxy-(2S)-glutathionyl-1,2-dihydronaphthalene. (1S,2R)-Naphthalene 1,2-oxide + Glutathione <=> (1S)-Hydroxy-(2S)-glutathionyl-1,2-dihydronaphthalene (R07004, EC 2.5.1.18). Catalysed by glutathione S-transferase: 129330135, 129330185, MGST1, 129341531, 129341534, 129341576, 129330564, MGST2, 129331095, 129331105, MGST3, 129337541, 129337551, 129337563, 129337568, GSTO1; glutathione S-transferase kappa 1: GSTK1; glutathione S-transferase P: GSTP1.
(1S,2R)-Naphthalene 1,2-oxide => 1,2-Dihydronaphthalene-1,2-diol. (1S,2R)-Naphthalene 1,2-oxide + H2O <=> 1,2-Dihydronaphthalene-1,2-diol (R07014, EC 3.3.2.9). Catalysed by microsomal epoxide hydrolase: 129328324.
Naphthalene => (1S,2R)-Naphthalene 1,2-oxide + (1R,2S)-Naphthalene 1,2-oxide. Naphthalene + NADPH + Oxygen + H+ <=> (1S,2R)-Naphthalene 1,2-oxide + NADP+ + H2O (R07001, EC 1.14.14.1). Catalysed by cytochrome P450 family 2 subfamily F: 129343135, 129343137, 129343138, 129343139.
1-Nitronaphthalene-7,8-oxide => 1-Nitro-7-hydroxy-8-glutathionyl-7,8-dihydronaphthalene. 1-Nitronaphthalene-7,8-oxide + Glutathione <=> 1-Nitro-7-hydroxy-8-glutathionyl-7,8-dihydronaphthalene (R07023, EC 2.5.1.18). Catalysed by glutathione S-transferase: 129330135, 129330185, MGST1, 129341531, 129341534, 129341576, 129330564, MGST2, 129331095, 129331105, MGST3, 129337541, 129337551, 129337563, 129337568, GSTO1; glutathione S-transferase kappa 1: GSTK1; glutathione S-transferase P: GSTP1.
1-Nitronaphthalene-7,8-oxide => 1-Nitro-7-glutathionyl-8-hydroxy-7,8-dihydronaphthalene. 1-Nitronaphthalene-7,8-oxide + Glutathione <=> 1-Nitro-7-glutathionyl-8-hydroxy-7,8-dihydronaphthalene (R07024, EC 2.5.1.18). Catalysed by glutathione S-transferase: 129330135, 129330185, MGST1, 129341531, 129341534, 129341576, 129330564, MGST2, 129331095, 129331105, MGST3, 129337541, 129337551, 129337563, 129337568, GSTO1; glutathione S-transferase kappa 1: GSTK1; glutathione S-transferase P: GSTP1.
1-Nitronaphthalene-5,6-oxide => 1-Nitro-5-hydroxy-6-glutathionyl-5,6-dihydronaphthalene. 1-Nitronaphthalene-5,6-oxide + Glutathione <=> 1-Nitro-5-hydroxy-6-glutathionyl-5,6-dihydronaphthalene (R07025, EC 2.5.1.18). Catalysed by glutathione S-transferase: 129330135, 129330185, MGST1, 129341531, 129341534, 129341576, 129330564, MGST2, 129331095, 129331105, MGST3, 129337541, 129337551, 129337563, 129337568, GSTO1; glutathione S-transferase kappa 1: GSTK1; glutathione S-transferase P: GSTP1.
1-Nitronaphthalene-5,6-oxide => 1-Nitro-5-glutathionyl-6-hydroxy-5,6-dihydronaphthalene. 1-Nitronaphthalene-5,6-oxide + Glutathione <=> 1-Nitro-5-glutathionyl-6-hydroxy-5,6-dihydronaphthalene (R07026, EC 2.5.1.18). Catalysed by glutathione S-transferase: 129330135, 129330185, MGST1, 129341531, 129341534, 129341576, 129330564, MGST2, 129331095, 129331105, MGST3, 129337541, 129337551, 129337563, 129337568, GSTO1; glutathione S-transferase kappa 1: GSTK1; glutathione S-transferase P: GSTP1.
1-Nitronaphthalene-5,6-oxide => 1-Nitro-5,6-dihydroxy-dihydronaphthalene. 1-Nitronaphthalene-5,6-oxide + H2O <=> 1-Nitro-5,6-dihydroxy-dihydronaphthalene (R07027, EC 3.3.2.9). Catalysed by microsomal epoxide hydrolase: 129328324.
Bromobenzene-3,4-oxide => 3,4-Dihydro-3-hydroxy-4-S-glutathionyl bromobenzene. Bromobenzene-3,4-oxide + Glutathione <=> 3,4-Dihydro-3-hydroxy-4-S-glutathionyl bromobenzene (R07069, EC 2.5.1.18). Catalysed by glutathione S-transferase: 129330135, 129330185, MGST1, 129341531, 129341534, 129341576, 129330564, MGST2, 129331095, 129331105, MGST3, 129337541, 129337551, 129337563, 129337568, GSTO1; glutathione S-transferase kappa 1: GSTK1; glutathione S-transferase P: GSTP1.
Bromobenzene-3,4-oxide => Bromobenzene-3,4-dihydrodiol. Bromobenzene-3,4-oxide + H2O <=> Bromobenzene-3,4-dihydrodiol (R07071, EC 3.3.2.9). Catalysed by microsomal epoxide hydrolase: 129328324.
Bromobenzene-2,3-oxide => 2,3-Dihydro-2-S-glutathionyl-3-hydroxy bromobenzene. Bromobenzene-2,3-oxide + Glutathione <=> 2,3-Dihydro-2-S-glutathionyl-3-hydroxy bromobenzene (R07070, EC 2.5.1.18). Catalysed by glutathione S-transferase: 129330135, 129330185, MGST1, 129341531, 129341534, 129341576, 129330564, MGST2, 129331095, 129331105, MGST3, 129337541, 129337551, 129337563, 129337568, GSTO1; glutathione S-transferase kappa 1: GSTK1; glutathione S-transferase P: GSTP1.
Bromobenzene-2,3-oxide => Bromobenzene-2,3-dihydrodiol. Bromobenzene-2,3-oxide + H2O <=> Bromobenzene-2,3-dihydrodiol (R07072, EC 3.3.2.9). Catalysed by microsomal epoxide hydrolase: 129328324.
Benzo[a]pyrene => Benzo[a]pyrene-4,5-oxide + Benzo[a]pyrene-9,10-oxide + Benzo[a]pyrene-7,8-oxide. Benzo[a]pyrene + NADPH + Oxygen + H+ <=> Benzo[a]pyrene-9,10-oxide + NADP+ + H2O (R07079, EC 1.14.14.1). Catalysed by cytochrome P450 family 1 subfamily B1: 129332247.
Benzo[a]pyrene-7,8-oxide => Benzo[a]pyrene-7,8-dihydrodiol. Benzo[a]pyrene-7,8-oxide + H2O <=> Benzo[a]pyrene-7,8-dihydrodiol (R07082, EC 3.3.2.9). Catalysed by microsomal epoxide hydrolase: 129328324.
Benzo[a]pyrene-7,8-dihydrodiol => 7,8-Dihydro-7-hydroxy-8-S-glutathionyl-benzo[a]pyrene. Benzo[a]pyrene-7,8-dihydrodiol + Glutathione <=> 7,8-Dihydro-7-hydroxy-8-S-glutathionyl-benzo[a]pyrene + H2O (R07084, EC 2.5.1.18). Catalysed by glutathione S-transferase: 129330135, 129330185, MGST1, 129341531, 129341534, 129341576, 129330564, MGST2, 129331095, 129331105, MGST3, 129337541, 129337551, 129337563, 129337568, GSTO1; glutathione S-transferase kappa 1: GSTK1; glutathione S-transferase P: GSTP1.
Benzo[a]pyrene-7,8-dihydrodiol => Benzo[a]pyrene-7,8-dihydrodiol-9,10-oxide. Benzo[a]pyrene-7,8-dihydrodiol + NADPH + Oxygen + H+ <=> Benzo[a]pyrene-7,8-dihydrodiol-9,10-oxide + NADP+ + H2O (R07085, EC 1.14.14.1). Catalysed by cytochrome P450 family 1 subfamily B1: 129332247.
9-Hydroxybenzo[a]pyrene => 9-Hydroxybenzo[a]pyrene-4,5-oxide. 9-Hydroxybenzo[a]pyrene + NADPH + Oxygen + H+ <=> 9-Hydroxybenzo[a]pyrene-4,5-oxide + NADP+ + H2O (R07087, EC 1.14.14.1). Catalysed by cytochrome P450 family 1 subfamily B1: 129332247.
Benzo[a]pyrene-4,5-oxide => 4,5-Dihydro-4-hydroxy-5-S-glutathionyl-benzo[a]pyrene. Benzo[a]pyrene-4,5-oxide + Glutathione <=> 4,5-Dihydro-4-hydroxy-5-S-glutathionyl-benzo[a]pyrene (R07083, EC 2.5.1.18). Catalysed by glutathione S-transferase: 129330135, 129330185, MGST1, 129341531, 129341534, 129341576, 129330564, MGST2, 129331095, 129331105, MGST3, 129337541, 129337551, 129337563, 129337568, GSTO1; glutathione S-transferase kappa 1: GSTK1; glutathione S-transferase P: GSTP1.
Benzo[a]pyrene => Benzo[a]pyrene-4,5-oxide + Benzo[a]pyrene-9,10-oxide + Benzo[a]pyrene-7,8-oxide. Benzo[a]pyrene + NADPH + Oxygen + H+ <=> Benzo[a]pyrene-7,8-oxide + NADP+ + H2O (R07080, EC 1.14.14.1). Catalysed by cytochrome P450 family 1 subfamily B1: 129332247.
Benzo[a]pyrene => Benzo[a]pyrene-4,5-oxide + Benzo[a]pyrene-9,10-oxide + Benzo[a]pyrene-7,8-oxide. Benzo[a]pyrene + NADPH + Oxygen + H+ <=> Benzo[a]pyrene-4,5-oxide + NADP+ + H2O (R07081, EC 1.14.14.1). Catalysed by cytochrome P450 family 1 subfamily B1: 129332247.
2,2-Dichloroacetaldehyde => S-(2,2-Dichloro-1-hydroxy)ethyl glutathione. 2,2-Dichloroacetaldehyde + Glutathione <=> S-(2,2-Dichloro-1-hydroxy)ethyl glutathione (R07091, EC 2.5.1.18). Catalysed by glutathione S-transferase: 129330135, 129330185, MGST1, 129341531, 129341534, 129341576, 129330564, MGST2, 129331095, 129331105, MGST3, 129337541, 129337551, 129337563, 129337568, GSTO1; glutathione S-transferase kappa 1: GSTK1; glutathione S-transferase P: GSTP1.
1,1-Dichloroethylene epoxide => 2-(S-Glutathionyl)acetyl chloride. 1,1-Dichloroethylene epoxide + Glutathione <=> 2-(S-Glutathionyl)acetyl chloride + Hydrochloric acid (R07092, EC 2.5.1.18). Catalysed by glutathione S-transferase: 129330135, 129330185, MGST1, 129341531, 129341534, 129341576, 129330564, MGST2, 129331095, 129331105, MGST3, 129337541, 129337551, 129337563, 129337568, GSTO1; glutathione S-transferase kappa 1: GSTK1; glutathione S-transferase P: GSTP1.
2-(S-Glutathionyl)acetyl chloride => 2-(S-Glutathionyl)acetyl glutathione. 2-(S-Glutathionyl)acetyl chloride + Glutathione <=> 2-(S-Glutathionyl)acetyl glutathione + Hydrochloric acid (R07094, EC 2.5.1.18). Catalysed by glutathione S-transferase: 129330135, 129330185, MGST1, 129341531, 129341534, 129341576, 129330564, MGST2, 129331095, 129331105, MGST3, 129337541, 129337551, 129337563, 129337568, GSTO1; glutathione S-transferase kappa 1: GSTK1; glutathione S-transferase P: GSTP1.
Chloroacetyl chloride => S-(2-Chloroacetyl)glutathione. Chloroacetyl chloride + Glutathione <=> S-(2-Chloroacetyl)glutathione + Hydrochloric acid (R07093, EC 2.5.1.18). Catalysed by glutathione S-transferase: 129330135, 129330185, MGST1, 129341531, 129341534, 129341576, 129330564, MGST2, 129331095, 129331105, MGST3, 129337541, 129337551, 129337563, 129337568, GSTO1; glutathione S-transferase kappa 1: GSTK1; glutathione S-transferase P: GSTP1.
Chloral hydrate => Trichloroacetate. Chloral hydrate + NAD+ <=> Trichloroacetate + NADH + H+ (R07104, EC 1.2.1.5). Catalysed by aldehyde dehydrogenase (NAD(P)+): 129323545, 129323546, 129324255, 129324380.
Chloral hydrate => Trichloroethanol. Chloral hydrate + NADH + H+ <=> Trichloroethanol + NAD+ + H2O (R07105, EC 1.1.1.1). Catalysed by S-(hydroxymethyl)glutathione dehydrogenase / alcohol dehydrogenase: 129336713; alcohol dehydrogenase 1/7: 129336535, 129336560, 129336565, 129336591, 129336611, 129336716.
Trichloroethanol <=> Trichloroethanol glucuronide. Trichloroethanol + UDP-glucuronate <=> Trichloroethanol glucuronide + UDP (R07106, EC 2.4.1.17). Catalysed by glucuronosyltransferase: 129341711, 129341758, 129341817, 129337622, 129326452.
Trichloroethene => S-(1,2-Dichlorovinyl)glutathione. Trichloroethene + Glutathione <=> S-(1,2-Dichlorovinyl)glutathione + Hydrochloric acid (R07100, EC 2.5.1.18). Catalysed by glutathione S-transferase: 129330135, 129330185, MGST1, 129341531, 129341534, 129341576, 129330564, MGST2, 129331095, 129331105, MGST3, 129337541, 129337551, 129337563, 129337568, GSTO1; glutathione S-transferase kappa 1: GSTK1; glutathione S-transferase P: GSTP1.
2-Bromoacetaldehyde => S-(Formylmethyl)glutathione. 2-Bromoacetaldehyde + Glutathione <=> S-(Formylmethyl)glutathione + Hydrobromic acid (R07116, EC 2.5.1.18). Catalysed by glutathione S-transferase: 129330135, 129330185, MGST1, 129341531, 129341534, 129341576, 129330564, MGST2, 129331095, 129331105, MGST3, 129337541, 129337551, 129337563, 129337568, GSTO1; glutathione S-transferase kappa 1: GSTK1; glutathione S-transferase P: GSTP1.
1,2-Dibromoethane => Glutathione episulfonium ion. 1,2-Dibromoethane + Glutathione + H+ <=> Glutathione episulfonium ion + 2 Hydrobromic acid (R07113, EC 2.5.1.18). Catalysed by glutathione S-transferase: 129330135, 129330185, MGST1, 129341531, 129341534, 129341576, 129330564, MGST2, 129331095, 129331105, MGST3, 129337541, 129337551, 129337563, 129337568, GSTO1; glutathione S-transferase kappa 1: GSTK1; glutathione S-transferase P: GSTP1.
Aflatoxin M1 => Aflatoxin-M1-8,9-epoxide. Aflatoxin M1 + Oxygen + NADPH + H+ <=> Aflatoxin-M1-8,9-epoxide + H2O + NADP+ (R09406, EC 1.14.14.1). Catalysed by cytochrome P450 family 2 subfamily A13: 129343119, 129343683.
Aflatoxin B1 => Aflatoxin B1-exo-8,9-epoxide. Aflatoxin B1 + Oxygen + NADPH + H+ <=> Aflatoxin B1-exo-8,9-epoxide + H2O + NADP+ (R09408, EC 1.14.14.1). Catalysed by cytochrome P450 family 2 subfamily A13: 129343119, 129343683.
Aflatoxin B1-exo-8,9-epoxide => Aflatoxin B1exo-8,9-epoxide-GSH. Aflatoxin B1-exo-8,9-epoxide + Glutathione <=> Aflatoxin B1exo-8,9-epoxide-GSH (R09409, EC 2.5.1.18). Catalysed by glutathione S-transferase: 129330135, 129330185, MGST1, 129341531, 129341534, 129341576, 129330564, MGST2, 129331095, 129331105, MGST3, 129337541, 129337551, 129337563, 129337568, GSTO1; glutathione S-transferase kappa 1: GSTK1; glutathione S-transferase P: GSTP1.
Aflatoxin B1-exo-8,9-epoxide => Aflatoxin B1 diol. Aflatoxin B1-exo-8,9-epoxide + H2O <=> Aflatoxin B1 diol (R09410, EC 3.3.2.9). Catalysed by microsomal epoxide hydrolase: 129328324.
Aflatoxin B1 dialdehyde <=> 1,2,3,4-Tetrahydro-alpha,7-dihydroxy-beta-(hydroxymethyl)-9-methoxy-3,4-dioxocyclopenta[c][1]benzopyran-6-propanal (R09412). Catalysed by aflatoxin B1 aldehyde reductase: 129344566.
1,2,3,4-Tetrahydro-alpha,7-dihydroxy-beta-(hydroxymethyl)-9-methoxy-3,4-dioxocyclopenta[c][1]benzopyran-6-propanal <=> 6-[2,3-Dihydroxy-1-(hydroxymethyl)propyl]-1,2-dihydro-7-hydroxy-9-methoxy-cyclopenta[c][1]benzopyran-3,4-dione (R09414). Catalysed by aflatoxin B1 aldehyde reductase: 129344566.
Aflatoxin B1 dialdehyde <=> alpha-(1,2-Dihydroxyethyl)-1,2,3,4-tetrahydro-7-hydroxy-9-methoxy-3,4-dioxocyclopenta[c][1]benzopyran-6-acetaldehyde (R09413). Catalysed by aflatoxin B1 aldehyde reductase: 129344566.
alpha-(1,2-Dihydroxyethyl)-1,2,3,4-tetrahydro-7-hydroxy-9-methoxy-3,4-dioxocyclopenta[c][1]benzopyran-6-acetaldehyde <=> 6-[2,3-Dihydroxy-1-(hydroxymethyl)propyl]-1,2-dihydro-7-hydroxy-9-methoxy-cyclopenta[c][1]benzopyran-3,4-dione (R09415). Catalysed by aflatoxin B1 aldehyde reductase: 129344566.
7,12-Dimethylbenz[a]anthracene => 1a,11b-Dihydro-4,9-dimethylbenz[a]anthra[3,4-b]oxirene. 7,12-Dimethylbenz[a]anthracene + Oxygen + NADPH + H+ <=> 1a,11b-Dihydro-4,9-dimethylbenz[a]anthra[3,4-b]oxirene + H2O + NADP+ (R09416, EC 1.14.14.1). Catalysed by cytochrome P450 family 1 subfamily B1: 129332247.
1a,11b-Dihydro-4,9-dimethylbenz[a]anthra[3,4-b]oxirene => trans-3,4-Dihydro-3,4-dihydroxy-7,12-dimethylbenz[a]anthracene. 1a,11b-Dihydro-4,9-dimethylbenz[a]anthra[3,4-b]oxirene + H2O <=> trans-3,4-Dihydro-3,4-dihydroxy-7,12-dimethylbenz[a]anthracene (R09417, EC 3.3.2.9). Catalysed by microsomal epoxide hydrolase: 129328324.
trans-3,4-Dihydro-3,4-dihydroxy-7,12-dimethylbenz[a]anthracene => (1aalpha,2beta,3alpha,11calpha)-1a,2,3,11c-Tetrahydro-6,11-dimethylbenzo[6,7]phenanthro[3,4-b]oxirene-2,3-diol. trans-3,4-Dihydro-3,4-dihydroxy-7,12-dimethylbenz[a]anthracene + Oxygen + NADPH + H+ <=> (1aalpha,2beta,3alpha,11calpha)-1a,2,3,11c-Tetrahydro-6,11-dimethylbenzo[6,7]phenanthro[3,4-b]oxirene-2,3-diol + H2O + NADP+ (R09418, EC 1.14.14.1). Catalysed by cytochrome P450 family 1 subfamily B1: 129332247.
4-(N-Nitrosomethylamino)-1-(3-pyridyl)-1-butanone => 4-(Methylnitrosamino)-1-(3-pyridyl)-1-butanol. 4-(N-Nitrosomethylamino)-1-(3-pyridyl)-1-butanone + NADPH + H+ <=> 4-(Methylnitrosamino)-1-(3-pyridyl)-1-butanol + NADP+ (R09420, EC 1.1.1.146, 1.1.1.184). Catalysed by carbonyl reductase 1: 129326790; corticosteroid 11-beta-dehydrogenase isozyme 1: 129341558, HSD11B1L (129331247), HSD11B1 (129331273).
4-(Methylnitrosamino)-1-(3-pyridyl)-1-butanol => 1-(Methylnitrosoamino)-4-(3-pyridinyl)-1,4-butanediol. 4-(Methylnitrosamino)-1-(3-pyridyl)-1-butanol + Oxygen + NADPH + H+ <=> 1-(Methylnitrosoamino)-4-(3-pyridinyl)-1,4-butanediol + H2O + NADP+ (R09424, EC 1.14.14.1). Catalysed by cytochrome P450 family 2 subfamily A13: 129343119, 129343683.
4-(Methylnitrosamino)-1-(3-pyridyl)-1-butanol => alpha-[3-[(Hydroxymethyl)nitrosoamino]propyl]-3-pyridinemethanol. 4-(Methylnitrosamino)-1-(3-pyridyl)-1-butanol + Oxygen + NADPH + H+ <=> alpha-[3-[(Hydroxymethyl)nitrosoamino]propyl]-3-pyridinemethanol + H2O + NADP+ (R09425, EC 1.14.14.1). Catalysed by cytochrome P450 family 2 subfamily A13: 129343119, 129343683.
Links 4-(Methylnitrosamino)-1-(3-pyridyl)-1-butanol and 4-(Methylnitrosamino)-1-(3-pyridyl)-1-butanol glucuronide. 4-(Methylnitrosamino)-1-(3-pyridyl)-1-butanol + UDP-glucuronate <=> 4-(Methylnitrosamino)-1-(3-pyridyl)-1-butanol glucuronide + UDP (R09426, EC 2.4.1.17). Catalysed by glucuronosyltransferase: 129341711, 129341758, 129341817, 129337622, 129326452.
Links 4-(Methylnitrosamino)-1-(3-pyridyl)-1-butanol and NNAL-N-glucuronide. 4-(Methylnitrosamino)-1-(3-pyridyl)-1-butanol + UDP-glucuronate <=> NNAL-N-glucuronide + UDP (R09427, EC 2.4.1.17). Catalysed by glucuronosyltransferase: 129341711, 129341758, 129341817, 129337622, 129326452.
4-(N-Nitrosomethylamino)-1-(3-pyridyl)-1-butanone => 4-[(Hydroxymethyl)nitrosoamino]-1-(3-pyridinyl)-1-butanone. 4-(N-Nitrosomethylamino)-1-(3-pyridyl)-1-butanone + Oxygen + NADPH + H+ <=> 4-[(Hydroxymethyl)nitrosoamino]-1-(3-pyridinyl)-1-butanone + H2O + NADP+ (R09421, EC 1.14.14.1). Catalysed by cytochrome P450 family 2 subfamily A13: 129343119, 129343683.
4-(N-Nitrosomethylamino)-1-(3-pyridyl)-1-butanone => 4-Hydroxy-4-(methylnitrosoamino)-1-(3-pyridinyl)-1-butanone. 4-(N-Nitrosomethylamino)-1-(3-pyridyl)-1-butanone + Oxygen + NADPH + H+ <=> 4-Hydroxy-4-(methylnitrosoamino)-1-(3-pyridinyl)-1-butanone + H2O + NADP+ (R09423, EC 1.14.14.1). Catalysed by cytochrome P450 family 2 subfamily A13: 129343119, 129343683.
7,12-Dimethylbenz[a]anthracene => 7,12-Dimethylbenz[a]anthracene 5,6-oxide. 7,12-Dimethylbenz[a]anthracene + Oxygen + NADPH + H+ <=> 7,12-Dimethylbenz[a]anthracene 5,6-oxide + H2O + NADP+ (R09442, EC 1.14.14.1). Catalysed by cytochrome P450 family 1 subfamily B1: 129332247.
7,12-Dimethylbenz[a]anthracene 5,6-oxide => trans-5,6-Dihydro-5,6-dihydroxy-7,12-dimethylbenz[a]anthracene. 7,12-Dimethylbenz[a]anthracene 5,6-oxide + H2O <=> trans-5,6-Dihydro-5,6-dihydroxy-7,12-dimethylbenz[a]anthracene (R09443, EC 3.3.2.9). Catalysed by microsomal epoxide hydrolase: 129328324.

## Compounds on the reference map, across all species
Nicotine; Naphthalene; 1,4-Naphthoquinone; Naphthalene-1,2-diol; 1,2-Dihydronaphthalene-1,2-diol; Chloroacetic acid; Trichloroethene; Aflatoxin B1; Chloral hydrate; Trichloroethanol; Benzo[a]pyrene; Bromobenzene; 1,2-Dibromoethane; TCE epoxide; Dichloroacetate; Trichloroacetate; Aflatoxin B1exo-8,9-epoxide-GSH; 2-Naphthol; 1-Naphthol; 1,1-Dichloroethylene; 1-Nitronaphthalene; 4-Bromophenol; 9-Hydroxybenzo[a]pyrene; 1,2-Naphthoquinone; 1,2-Dihydroxy-3,4-epoxy-1,2,3,4-tetrahydronaphthalene; 1,4-Dihydroxynaphthalene; (1R,2S)-Naphthalene 1,2-oxide; (1S,2R)-Naphthalene 1,2-oxide; 1-Nitrosonaphthalene; N-Hydroxy-1-aminonaphthalene; 1-Naphthylamine; (1R)-Hydroxy-(2R)-glutathionyl-1,2-dihydronaphthalene; (1S)-Hydroxy-(2S)-glutathionyl-1,2-dihydronaphthalene; (1R)-Glutathionyl-(2R)-hydroxy-1,2-dihydronaphthalene; (1R)-Hydroxy-(2R)-N-acetyl-L-cysteinyl-1,2-dihydronaphthalene; (1R)-N-Acetyl-L-cysteinyl-(2R)-hydroxy-1,2-dihydronaphthalene; (1S)-Hydroxy-(2S)-N-acetyl-L-cysteinyl-1,2-dihydronaphthalene; (1R,2R)-3-[(1,2-Dihydro-2-hydroxy-1-naphthalenyl)thio]-2-oxopropanoic acid; 1-Nitronaphthalene-5,6-oxide; 1-Nitro-5,6-dihydroxy-dihydronaphthalene; 1-Nitronaphthalene-7,8-oxide; 1-Nitro-7-hydroxy-8-glutathionyl-7,8-dihydronaphthalene; 1-Nitro-7-glutathionyl-8-hydroxy-7,8-dihydronaphthalene; 1-Nitro-5-hydroxy-6-glutathionyl-5,6-dihydronaphthalene; 1-Nitro-5-glutathionyl-6-hydroxy-5,6-dihydronaphthalene; Bromobenzene-3,4-oxide; Bromobenzene-2,3-oxide; 2-Bromophenol; Bromobenzene-2,3-dihydrodiol; 4-Bromocatechol; Bromobenzene-3,4-dihydrodiol; 4-Bromophenol-2,3-epoxide; 4-Bromo-3,5-cyclohexadiene-1,2-dione; 3,4-Dihydro-3-hydroxy-4-S-glutathionyl bromobenzene; 2,3-Dihydro-2-S-glutathionyl-3-hydroxy bromobenzene; Benzo[a]pyrene-9,10-oxide; Benzo[a]pyrene-7,8-oxide; Benzo[a]pyrene-4,5-oxide; Benzo[a]pyrene-7,8-dihydrodiol; Benzo[a]pyrene-7,8-dihydrodiol-9,10-oxide; 9-Hydroxybenzo[a]pyrene-4,5-oxide; 4,5-Dihydro-4-hydroxy-5-S-glutathionyl-benzo[a]pyrene; 7,8-Dihydro-7-hydroxy-8-S-glutathionyl-benzo[a]pyrene; 1,1-Dichloroethylene epoxide; 2,2-Dichloroacetaldehyde; Chloroacetyl chloride; 2,2-Dichloro-1,1-ethanediol; S-(2,2-Dichloro-1-hydroxy)ethyl glutathione; 2-S-Glutathionyl acetate; 2-(S-Glutathionyl)acetyl glutathione; S-(2-Chloroacetyl)glutathione; 2-(S-Glutathionyl)acetyl chloride; Chloral; Dichloroacetyl chloride; S-(1,2-Dichlorovinyl)glutathione; Trichloroethanol glucuronide; 2-Bromoacetaldehyde; S-(Formylmethyl)glutathione; Thiodiacetic acid; Thiodiacetic acid sulfoxide; Glutathione episulfonium ion; S-(2-Hydroxyethyl)glutathione; S-(2-Hydroxyethyl)-N-acetyl-L-cysteine; S-[2-(N7-Guanyl)ethyl]-N-acetyl-L-cysteine; 4-(N-Nitrosomethylamino)-1-(3-pyridyl)-1-butanone; Aflatoxin M1; 7,12-Dimethylbenz[a]anthracene; 1a,11b-Dihydro-4,9-dimethylbenz[a]anthra[3,4-b]oxirene; trans-3,4-Dihydro-3,4-dihydroxy-7,12-dimethylbenz[a]anthracene; (1aalpha,2beta,3alpha,11calpha)-1a,2,3,11c-Tetrahydro-6,11-dimethylbenzo[6,7]phenanthro[3,4-b]oxirene-2,3-diol; 7-Hydroxymethyl-12-methylbenz[a]anthracene; 7-Hydroxymethyl-12-methylbenz[a]anthracene sulfate; 4-[(Hydroxymethyl)nitrosoamino]-1-(3-pyridinyl)-1-butanone; 4-(Nitrosoamino)-1-(3-pyridinyl)-1-butanone; 4-Hydroxy-1-(3-pyridinyl)-1-butanone; 4-Hydroxy-4-(methylnitrosoamino)-1-(3-pyridinyl)-1-butanone; 4-Oxo-1-(3-pyridyl)-1-butanone; N-Nitrosomethanamine; 3-Succinoylpyridine; 4-(Methylnitrosamino)-1-(3-pyridyl)-1-butanol; 1-(Methylnitrosoamino)-4-(3-pyridinyl)-1,4-butanediol; 5-(3-Pyridyl)-2-hydroxytetrahydrofuran; gamma-Hydroxy-3-pyridinebutanoate; alpha-[3-[(Hydroxymethyl)nitrosoamino]propyl]-3-pyridinemethanol; alpha-[3-(Nitrosoamino)propyl]-3-pyridinemethanol; 1-(3-Pyridinyl)-1,4-butanediol; Aflatoxin Q1; Aflatoxin B1-exo-8,9-epoxide; Aflatoxin B1 diol; Aflatoxin B1 dialdehyde; 6-[2,3-Dihydroxy-1-(hydroxymethyl)propyl]-1,2-dihydro-7-hydroxy-9-methoxy-cyclopenta[c][1]benzopyran-3,4-dione; 1,2,3,4-Tetrahydro-alpha,7-dihydroxy-beta-(hydroxymethyl)-9-methoxy-3,4-dioxocyclopenta[c][1]benzopyran-6-propanal; alpha-(1,2-Dihydroxyethyl)-1,2,3,4-tetrahydro-7-hydroxy-9-methoxy-3,4-dioxocyclopenta[c][1]benzopyran-6-acetaldehyde; Aflatoxin-M1-8,9-epoxide; Aflatoxin B1-endo-8,9-epoxide; 4-(Methylnitrosamino)-1-(1-oxido-3-pyridinyl)-1-butanone; 4-(Methylnitrosamino)-1-(3-pyridyl-N-oxide)-1-butanol; 7,12-Dimethylbenz[a]anthracene 5,6-oxide; 4-(Methylnitrosamino)-1-(3-pyridyl)-1-butanol glucuronide; NNAL-N-glucuronide; trans-5,6-Dihydro-5,6-dihydroxy-7,12-dimethylbenz[a]anthracene

This pathway is Metabolism of xenobiotics by cytochrome P450 - Eublepharis macularius (Leopard gecko).
KEGG pathway emc00980
Class: Metabolism > Xenobiotics biodegradation and metabolism
